Organism: Prauserella marina. Proteins placed by automatic annotation (unreviewed entries).

Sub-pathway: CDP-diacylglycerol from sn-glycerol 3-phosphate
Step 3 of 3: phosphatidate cytidylyltransferase (EC 2.7.7.41). Genes: SAMN05421630_102419 (A0A222VLI6)
  a 1,2-diacyl-sn-glycero-3-phosphate + CTP + H(+) = a CDP-1,2-diacyl-sn-glycerol + diphosphate [RHEA:16229]

Pathway: CDP-diacylglycerol biosynthesis (phospholipid metabolism) in Prauserella marina.
